phosphatidylcholine biosynthesis I

Organism: Zea mays M162W
Source: MaizeGDB_E2P2_M162W E2P2 pathway table (computationally predicted pathway/genome database)

Reactions in order:
1. choline + ATP => H+ + phosphocholine + ADP (EC 2.7.1.32; CHOLINE-KINASE-RXN)
   enzyme: choline kinase, encoded by Zm00033ab164050, Zm00033ab357680
2. H+ + phosphocholine + CTP => CDP-choline + diphosphate (EC 2.7.7.15; 2.7.7.15-RXN)
   enzyme: choline-phosphate cytidylyltransferase, encoded by Zm00033ab026060, Zm00033ab182060, Zm00033ab246730, Zm00033ab403580, Zm00033ab439750
3. a 1,2-diacyl-sn-glycerol + CDP-choline => a phosphatidylcholine + CMP + H+ (EC 2.7.8.2; RXN-5781)
   enzyme: diacylglycerol cholinephosphotransferase, encoded by Zm00033ab243510, Zm00033ab273610, Zm00033ab293740, Zm00033ab295940, Zm00033ab408630

Genes (12): Zm00033ab164050, Zm00033ab357680, Zm00033ab026060, Zm00033ab182060, Zm00033ab246730, Zm00033ab403580, Zm00033ab439750, Zm00033ab243510, Zm00033ab273610, Zm00033ab293740, Zm00033ab295940, Zm00033ab408630

Identifier: PWY3O-450
Synonyms: CDP-choline pathway; Kennedy pathway
Pathway class: Phosphatidylcholine Biosynthesis
Evidence in the reference record: author statement, computational
References: PMID 16807089

Summary (from the reference record of this pathway):
General Background Phosphatidylcholine is one of the major constituents of membrane phospholipids in eukaryotes (see superpathway of phospholipid biosynthesis II (plants)). It is also present in the membranes of some bacteria. The phosphatidylcholine biosynthetic pathways vary among different organisms. At least four alternative routes have been reported in plants (see 1-4 below, [PMID 16666397, 16666464, 11115895, 7998981, 15147879]). Additional routes were reported in animals and yeast (see 1 and 5 below, [PMID 438165, 16246068] and reviewed in [PMID 18204095, 17010666]) and bacteria (see 1, 5 and 6 below, [PMID 10858449, 14756787] and reviewed in [PMID 14663079, 20656373]). 1) The first pathway (depicted here) is a branch of the Kennedy pathway for the de novo biosynthesis of phosphatidylethanolamine (a phosphatidylethanolamine) and phosphatidylcholine (a phosphatidylcholine) in eukaryotes (reviewed in [PMID 20503434]) (see also phosphatidylethanolamine biosynthesis II). 2) The second pathway (phosphatidylcholine biosynthesis II) depends on three consecutive N-methylation steps that are carried out on phospho-bases, phosphoethanolamine, phospho-N-methylethanolamine, and phospho-N-dimethylethanolamine. 3) The third pathway (phosphatidylcholine biosynthesis III) depends on an initial N-methylation with phospho-base phosphoethanolamine, and followed by two downstream N-methylations on phosphatidyl-bases, phosphatidyl-N-methylethanolamine and phosphatidyl-N-dimethylethanolamine. In plants, phosphatidyl-N-methylethanolamine is believed to be derived from CDP-methylethanolamine, whereas in animals, it is a direct methylation product from phosphatidylethanolamine [PMID 438165]. 4) The fourth pathway (phosphatidylcholine biosynthesis IV) depends on two N-methylations with phospho-base phosphoethanolamine and phospho-N-methylethanolamine, followed by a downstream N-methylation on phosphatidyl-base phosphatidyl-N-dimethylethanolamine. 5) The fifth pathway (phosphatidylcholine biosynthesis V) depends on the direct conversion of the phosphatidyl-base phosphatidylethanolamine to phosphatidylcholine by successive methylations. 6) The sixth pathway (phosphatidylcholine biosynthesis VI) involves a one-step direct condensation of choline with CDP-diacylglycerol to form phosphatidylcholine by the bacterial enzyme phosphatidylcholine synthase (EC 2.7.8.24). About This Pathway This pathway depends on choline kinase and on the availability of choline. Animals obtain choline, an essential nutrient, primarily from the diet. They can also produce choline by conversion of phosphatidylethanolamine to phosphatidylcholine (see 5 above) followed by catabolism of phosphatidylcholine to choline (see pathway phospholipases) (reviewed in [PMID 18204095]). The yeast Saccharomyces cerevisiae also utilizes the pathway shown here, although the methylation pathway shown in phosphatidylcholine biosynthesis V is its primary pathway. In the pathway shown here, either exogenous choline is taken up by active transport, or endogenous choline can be obtained from phosphatidylcholine turnover (reviewed in [PMID 17010666, 16246068]). It is generally accepted that plants produce phosphatidylcholine via a mixed CDP-choline and methylation pathway (in [PMID 15147879]) (see pathway superpathway of phosphatidylcholine biosynthesis). Choline kinase activity has been reported from a number of plants such as Arabidopsis [PMID 15147879], soybean [PMID 8934624] and castor bean [PMID 2925673]. In Arabidopsis, this pathway is significant when the plants are under salt stress [PMID 2925673]. In addition, this pathway has been identified in the bacterium Treponema denticola [PMID 14756787].
